93222.14 (emmamglass/ProbioticsAndWomensHealth), a genome-scale metabolic model of Pandoraea sputorum: subsystems with one or two reactions
The model file names no subsystems; reactions are grouped by the subsystem or pathway that their identifiers have in BiGG, VMH, KEGG or MetaCyc, so a group may be only a fragment of its pathway.
The model names genes by KEGG entries, such as pspu:NA29_13965. These are probably homologs, not this organism's own genes.

pyruvate fermentation to acetate and lactate I
1. Pyruvate Dehydrogenase, EC 1.2.1.-, 1.2.1.M10, 1.2.4.1
   Pyruvate + NAD + CoA <=> Acetyl-CoA + NADH + CO2  (cytosol)
   Genes: pspu:NA29_13965 or pspu:NA29_18475 or nag:AArcMg_1569 or pspu:NA29_00360 or pspu:NA29_18470 or pspu:NA29_00370 or pspu:NA29_18460

superpathway of cytosolic glycolysis (plants), pyruvate dehydrogenase and TCA cycle
1. 2-Oxoglutarate dehydrogenase complex, EC 1.2.1.M9, 1.2.4.2, 1.8.1.4
   NAD + CoA + 2-Oxoglutarate <=> Succinyl-CoA + NADH + CO2  (cytosol)
   Genes: pspu:NA29_13965 or pspu:NA29_13955 or pspu:NA29_13960 or pspu:NA29_18460

Glycosphingolipid biosynthesis - ganglio series
1. N-Acetyl-D-galactosaminyl-(N-acetylneuraminyl)-D-galactosyl-D- glucosylceramide N-acetylhexosaminohydrolase, EC 3.2.1.52
   GM2 + H2O <=> N-Acetyl-beta-D-galactosamine + GM3  (cytosol)
   Genes: gdj:Gdia_1396 or huw:FPZ11_15510

unsaturated, even numbered fatty acid beta-oxidation
1. Atech2, EC 4.2.1.119, 4.2.1.17, 4.2.1.55
   3-Hydroxybutanoyl-CoA <=> H2O + Crotonyl-CoA  (cytosol)
   Genes: anx:ACH33_09500 or bof:FQV39_29890 or dex:HWD60_13890 or pspu:NA29_16845 or pspu:NA29_14715 or pspu:NA29_22000 or pspu:NA29_01485 or rbs:RHODOSMS8_01238 or pspu:NA29_06470

beta-alanine biosynthesis II
1. Propionate--Coa Ligase, EC 6.2.1.1, 6.2.1.17
   ATP + CoA + Propionate => PPi + AMP + H+ + Propionyl-CoA  (cytosol)
   Genes: pspu:NA29_13895 or tsc:TSC_c07440 or pcon:B0A89_14370 or mrb:Mrub_1301 or pspu:NA29_09215 or pspu:NA29_20785 or azl:AZL_a02490 or pfib:PI93_012865 or pspu:NA29_11330 or aoz:HUE56_26935

gallate degradation II
1. Gallate:oxygen 3,4-oxidoreductase (decyclizing), EC 1.13.11.3
   Gallate + O2 => 2-Pyrone-4,6-dicarboxylate + H2O + H+  (cytosol)
   Genes: pspu:NA29_22930 or pspu:NA29_22925

Dioxin degradation
1. Salicylate Nadh Oxygen Oxidoreductase 1 Hydroxylating Decarboxylating, EC 1.14.13.1
   SALC + NADH + O2 + 2 H+ => Catechol + H2O + NAD + CO2  (cytosol)
   Genes: cup:BKK80_09605 or pspu:NA29_22380 or sld:T261_2093

Biosynthesis of ansamycins
1. 1-deoxy-1-imino-D-erythrose 4-phosphate synthase, EC 2.2.1.1
   ribose-5-phosphate + Aminofructose 6-phosphate <=> Iminoerythrose 4-phosphate + Sedoheptulose7-phosphate  (cytosol)
   Genes: pspu:NA29_01020 or apv:Apar_0129

Carbon fixation in photosynthetic organisms
1. Transketolase, Putative, EC 2.2.1.1
   D-fructose-6-phosphate + Glyceraldehyde3-phosphate <=> D-Erythrose4-phosphate + D-Xylulose5-phosphate  (cytosol)
   Genes: pspu:NA29_01020 or apv:Apar_0129
2. Sedoheptulose 1,7-Bisphosphate D-Glyceraldehyde-3-Phosphate-Lyase, EC 4.1.2.-, 4.1.2.13
   Glycerone-phosphate + D-Erythrose4-phosphate <=> Sedoheptulose 1,7-bisphosphate  (cytosol)
   Genes: pspu:NA29_09825

enterobacterial common antigen biosynthesis
1. Udp-N-Acetyl-D-Glucosamine:Undecaprenyl-Phosphate N-Acetyl-D-Glucosamine Phosphotransferase, EC 2.7.8.33
   UDP-N-acetylglucosamine + Undecaprenylphosphate <=> Undecaprenyl diphospho N-acetyl-glucosamine + UMP  (cytosol)
   Genes: pspu:NA29_00550 or gur:Gura_3046

molybdenum cofactor biosynthesis
1. ATP:molybdopterin adenylyltransferase, EC 2.7.7.75
   Molybdopterin + ATP <=> 5'-O-{[({[(5aR,8R,9aR)-2-amino-4-oxo-6-sulfanyl-7-sulfido-3,5,5a,8,9a,10-hexahydro-4H-pyrano[3,2-g]pteridin-8-yl]methoxy}phosphinato)oxy]phosphinato}adenosine + PPi  (cytosol)
   Genes: rpne:NCTC8284_03738 or pspu:NA29_19825
2. Adenylyl-Molybdopterin:Molybdate Molybdate Transferase (Amp-Forming), EC 2.10.1.1
   Molybdate + 5'-O-{[({[(5aR,8R,9aR)-2-amino-4-oxo-6-sulfanyl-7-sulfido-3,5,5a,8,9a,10-hexahydro-4H-pyrano[3,2-g]pteridin-8-yl]methoxy}phosphinato)oxy]phosphinato}adenosine + H+ <=> Mo-molybdopterin + H2O + AMP  (cytosol)
   Genes: sfu:Sfum_0615 or pspu:NA29_25125 or pspu:NA29_17625 or lxl:KDY119_02433 or aai:AARI_04680 or mtim:DIR46_19090 or iva:Isova_2221

Carbon fixation pathways in prokaryotes
1. Propanoyl-Coa:Nadp+ 2-Oxidoreductase, Nucleus, EC 1.3.1.-, 1.3.1.84
   NADP + Propionyl-CoA <=> NADPH + H+ + Acrylyl-CoA  (cytosol)
   Genes: pses:PSCI_5565 or pspu:NA29_16745 or msd:MYSTI_03692
2. Succinyl-Coa:Malate Coa-Transferase, EC 2.8.3.-, 2.8.3.22
   Succinyl-CoA + L-Malate <=> Malyl-CoA + Succinate  (cytosol)
   Genes: rca:Rcas_0910

cyanate degradation
1. Carbonic acid hydro-lyase, EC 4.2.1.1
   H+ + H2CO3 <=> H2O + CO2  (cytosol)
   Genes: pspu:NA29_16385 or alg:AQULUS_11450 or pspu:NA29_06350 or nsr:NS506_03881 or mei:Msip34_0490 or pspu:NA29_06655

Kdo transfer to lipid IVA III (Chlamydia)
1. Cmp-3-Deoxy-D-Manno-Oct-2-Ulosonate:(Kdo)2-Lipid Iva 3-Deoxy-D-Manno-Oct-2-Ulosonate Transferase [(2->8) Glycosidic Bond-Forming], EC 2.4.99.14
   CMP-KDO + kdo2-lipid iva <=> Kdo3-lipid IVA + CMP + H+  (cytosol)
   Genes: hor:Hore_18890 or pspu:NA29_00510 or hhl:Halha_2401

benzoyl-CoA degradation I (aerobic)
1. Benzoyl-Coa,Nadph:Oxygen Oxidoreductase (2,3-Hydroxylating), EC 1.14.12.21, 1.14.13.208
   NADPH + O2 + H+ + Benzoyl-CoA => 2,3-Dihydro-2,3-dihydroxybenzoyl-CoA + H2O + NADP  (cytosol)
   Genes: pspu:NA29_10730 or pspu:NA29_10735

Lipoic acid metabolism
1. octanoyl-[acp]:protein N6-octanoyltransferase, EC 2.3.1.181
   Apoprotein + Octanoyl-ACP <=> Protein N6-(octanoyl)lysine + H+ + ACP  (cytosol)
   Genes: pspu:NA29_06605 or bdo:EL88_08185

4-hydroxyphenylacetate degradation
1. 4-Hydroxy-2-Oxo-Heptandioate Succinate Semialdehyde-Lyase (Pyruvate-Forming), EC 4.1.2.-, 4.1.2.52
   4-Hydroxy-2-ketopimelate <=> Pyruvate + 4-Oxobutanoate  (cytosol)
   Genes: pspu:NA29_02890

Retinol metabolism
1. Retinol Dehydrogenase, EC 1.1.1.1, 1.1.1.105
   Retinol + NAD <=> Retinal + NADH + H+  (cytosol)
   Genes: rme:Rmet_4943 or pspu:NA29_00220 or reh:H16_B0517 or dalk:DSCA_16220 or reh:H16_B1699 or jar:G7057_08870 or pspu:NA29_16180 or std:SPPN_10495 or trb:HB776_18375 or rpe:RPE_2019

Butirosin and neomycin biosynthesis
1. FMN reductase, EC 1.5.1.-, 1.5.1.29, 1.5.1.38
   NADPH + FMN + H+ <=> NADP + FMNH2  (cytosol)
   Genes: ava:Ava_2443 or arh:AHiyo8_35660 or pspu:NA29_18860
2. FMNH2:NAD+ oxidoreductase, EC 1.5.1.-, 1.5.1.29, 1.5.1.39
   NAD + FMNH2 <=> NADH + FMN + H+  (cytosol)
   Genes: pspu:NA29_23280 or lamy:B1745_06620

superpathway of seleno-compound metabolism
1. O3-Acetyl-L-serine acetate-lyase (adding hydrogen sulfide), EC 2.5.1.47
   O-Acetyl-L-serine + Selenide <=> Selenocysteine + Acetate  (cytosol)
   Genes: led:BBK82_30485 or tsv:DSM104635_02756 or pfla:Pflav_073950

Sesquiterpenoid and triterpenoid biosynthesis
1. squalene mutase (cyclizing), EC 4.2.1.129
   Supraene + H2O => 22-Hopanol  (cytosol)
   Genes: pspu:NA29_21045 or plh:VT85_20580 or mtun:MTUNDRAET4_2106
2. squalene mutase (cyclizing), EC 5.4.99.17
   Supraene => Diploptene  (cytosol)
   Genes: pspu:NA29_21045 or plh:VT85_20580 or mtun:MTUNDRAET4_2106

lactose degradation II
1. 3-Ketolactose Hydrolase, EC 3.2.1.23
   3-Ketolactose + H2O <=> 3-Keto-beta-D-galactose + beta-D-Glucose  (cytosol)
   Genes: pspu:NA29_25380

itaconate biosynthesis II
1. trans-Aconitate delta2-delta3-isomerase, EC 5.3.3.7
   trans-Aconitate <=> cis-Aconitate  (cytosol)
   Genes: ppsl:BJP27_03380

sulfide oxidation III (persulfide dioxygenase)
1. S-sulfanylglutathione:oxygen oxidoreductase, EC 1.13.11.18
   S-Sulfanylglutathione + H2O + O2 => GSH + H+ + Sulfite  (cytosol)
   Genes: hpse:HPF_03375 or hyc:E5678_19905 or aprs:BI364_16870

Clavulanic acid biosynthesis
1. clavulanate:NADP+ oxidoreductase
   Clavulanate-9-aldehyde + NADPH + H+ <=> Clavulanate + NADP  (cytosol)
   Genes: sclf:BB341_07840

Novobiocin biosynthesis
1. rxn04579, EC 1.13.11.83
   3-Dimethylallyl-4-hydroxyphenylpyruvate + O2 => 3-Dimethylallyl-4-hydroxymandelic acid + CO2  (cytosol)
   Genes: ag:AAN65240 or ag:AAF67511
2. rxn07160, EC 1.13.12.23
   O2 + 3-Dimethylallyl-4-hydroxymandelic acid => 3-Dimethylallyl-4-hydroxybenzoate + H2O + CO2  (cytosol)
   Genes: ag:AAN65240 or ag:AAF67511

superpathway of (Kdo)2-lipid A biosynthesis
1. D-Arabinose-5-Phosphate Aldose-Ketose-Isomerase, EC 5.3.1.13
   D-Ribulose5-phosphate <=> D-Arabinose5-phosphate  (cytosol)
   Genes: pspu:NA29_07075 or mct:MCR_0909

citrate lyase activation
1. Atp:3'-Dephospho-Coa 5-Triphosphoribosyltransferase, EC 2.4.2.52, 2.7.8.25
   ATP + Dephospho-CoA <=> 2'-(5''-triphosphoribosyl)-3'-dephospho-CoA + Adenine  (cytosol)
   Genes: auh:AWM75_07060

Bisphenol degradation
1. 2,4'-dihydroxyacetophenone oxidoreductase (C-C-bond-cleaving), EC 1.13.11.41
   Resacetophenone + O2 => Formate + 2 H+ + 4-Hydroxybenzoate  (cytosol)
   Genes: pspu:NA29_11810

Aminoacyl-tRNA biosynthesis
1. Glu-Trna(Gln):L-Glutamine Amido-Ligase(Adp-Forming), EC 6.3.5.7
   Glu-tRNA(Gln) + H2O + ATP + L-Glutamine <=> Gln-tRNA(Gln) + ADP + Phosphate + L-Glutamate + H+  (cytosol)
   Genes: pspu:NA29_05280 or pspu:NA29_05290 or hyn:F9K07_01525 or pspu:NA29_05275 or pspu:NA29_11055
2. Asp-tRNA(Asn):L-glutamine amido-ligase (ADP-forming), EC 6.3.5.6
   Asn-tRNA(Asn) + ADP + Phosphate + L-Glutamate + 2 H+ <=> Asp-tRNA(Asn) + H2O + ATP + L-Glutamine  (cytosol)
   Genes: pspu:NA29_05280 or pspu:NA29_05290 or hyn:F9K07_01525 or pspu:NA29_05275 or pspu:NA29_11055

glycerol degradation V
1. Phosphoenolpyruvate:glycerone phosphotransferase, EC 2.7.1.121
   Glycerone + Phosphoenolpyruvate => Pyruvate + Glycerone-phosphate  (cytosol)
   Genes: frn:F1C15_02330

Tetracycline biosynthesis
1. anhydrochlortetracycline,NADPH:oxygen oxidoreductase (6-hydroxylating), EC 1.14.13.38
   Anhydro-7-chlorotetracycline + NADPH + O2 + H+ => 5a,11a-Dehydro-7-chlorotetracycline + H2O + NADP  (cytosol)
   Genes: ag:AAZ78342
2. anhydrotetracycline,NADPH:oxygen oxidoreductase (6-hydroxylating), EC 1.14.13.38
   Anhydrotetracycline + NADPH + O2 + H+ => 12-Dehydrotetracycline + H2O + NADP  (cytosol)
   Genes: ag:AAZ78342

S-methyl-5'-thioadenosine degradation III
1. S-Methyl-5'-Thioadenosine Amidohydrolase, EC 3.5.4.31
   H2O + H+ + 5-Methylthioadenosine <=> 5'-Deoxy-5'-methylthioinosine + NH3  (cytosol)
   Genes: thf:MA03_02075 or bcon:NL30_22505 or shi:Shel_17490

Atrazine degradation
1. 4-(Ethylamino)-2-Hydroxy-6-(Isopropylamino)-1,3,5-Triazine Ethylaminohydrolase, EC 3.5.4.43, 3.5.99.3
   Hydroxyatrazine + H2O + H+ <=> N-Isopropylammelide + Ethylamine  (cytosol)
   Genes: sbu:SpiBuddy_0452
2. 4-(Ethylamino)-2-Hydroxy-6-(Isopropylamino)-1,3,5-Triazine Ethylaminohydrolase, EC 3.5.99.3
   2-Chloro-4-hydroxy-6-amino-1,3,5-triazine + H2O <=> Ammelide + H+ + Cl-  (cytosol)
   Genes: sbu:SpiBuddy_0452

acetyl-CoA fermentation to butanoate II
1. (S)-3-Hydroxybutanoyl-CoA:NADP+ oxidoreductase, EC 1.1.1.157, 1.1.1.36
   3-Hydroxybutanoyl-CoA + NADP <=> NADPH + H+ + Acetoacetyl-CoA  (cytosol)
   Genes: pspu:NA29_19080 or pspu:NA29_06170

polymyxin resistance
1. 4-Deoxy-4-Formamido-L-Arabinose-Phosphoundecaprenol Amidohydrolase, EC 3.5.1.-
   H2O + Undecaprenyl phosphate alpha-L-Ara4FN <=> Undecaprenyl phosphate alpha-L-Ara4N + Formate  (cytosol)
   Genes: pspu:NA29_17675

L-leucine degradation I
1. 4-Methyl-2-Oxopentanoate:Nad+ Oxidoreductase (Coa-Mehtylpropanoylating), EC 1.2.1.25
   NAD + CoA + 4MOP <=> Isovaleryl-CoA + NADH + CO2  (cytosol)

superpathway of fatty acid biosynthesis II (plant)
1. Trans Hexadecenoyl-[Acp] Reductase, EC 1.3.1.9
   NADH + H+ + (2E)-Hexadecenoyl-[acp] <=> Palmitoyl-ACP + NAD  (cytosol)

rubber biosynthesis
1. Farnesyl Diphosphate:Isopentenyl Diphosphate Farnesyl Cistransferase, EC 2.5.1.-
   Isopentenyldiphosphate + Farnesyldiphosphate => trans,trans,cis-Geranylgeranyl diphosphate + PPi + H+  (cytosol)

nitrate reduction I (denitrification)
1. Trans-Rxn0-239.Cp
   Nitrite [extracellular] + Nitrate [extracellular] <=> Nitrite [cytosol] + Nitrate [cytosol]

mevalonate pathway II (archaea)
1. phosphomevalonate decarboxylase
   5-phosphomevalonate + H+ => H2O + CO2 + Isopentenyl phosphate  (cytosol)

iron reduction and absorption
1. RXN-9458.ce
   2 Fe2+ [extracellular] <=> 2 Fe2+ [cytosol]

L-lysine biosynthesis I
1. L-Aspartate-4-Semialdehyde Hydro-Lyase (Adding Pyruvate And Cyclizing), EC 4.2.1.52
   Pyruvate + L-Aspartate4-semialdehyde => Dihydrodipicolinate + 2 H2O + H+  (cytosol)

poly(ribitol phosphate) wall teichoic acid biosynthesis I (B. subtilis)
1. Udp-N-Acetyl-D-Mannosamine:N-Acetyl-Beta-D-Glucosaminyldiphosphoundecaprenol Beta-1,4-N-Acetylmannosaminyltransferase, EC 2.4.1.187
   Undecaprenyl diphospho N-acetyl-glucosamine + UDP-N-acetyl-D-mannosamine <=> N-Acetyl-beta-D-mannosaminyl-1,4-N-acetyl-D- glucosaminyldiphosphoundecaprenol + UDP  (cytosol)